Organism: Mus musculus (translated from human by orthology)
Evidence: text mining, prediction, high-throughput screens or automatic expansion of pathway diagrams; not curated as such by hand

Text-mined or predicted regulation:
- Transcription factors without a cited paper, each regulates transcription of [this gene product]: Cebpa, Ctcf, E2f4, Esr1, Ets1, Fos, Foxa1, Gata2, Gata3, Hnf4a, Prdm14, Runx1, Sox2, Tfap2c [PAZAR, DoRothEA confidence D]; Gata1 [ENCODE-proximal]; Hmbox1, Maff, Mafg, Mafk, Onecut1, Smad1 [ReMap, DoRothEA confidence D]; Stat1 [ARACNe-GTEx, PAZAR, DoRothEA confidence D]

Target: Ndfip1
Identifier: Q8R0W6
Protein name: NEDD4 family-interacting protein 1